Pathway: ATP-dependent chromatin remodeling - Colletotrichum fioriniae
KEGG pathway cfj03082
Organism: Colletotrichum fioriniae (Eukaryotes > Fungi > Ascomycetes > Sordariomycetes)
The steps and any description are KEGG's general ones. This genome's genes are matched to them by orthology.
Class: Genetic Information Processing > Chromosome

Genes
- CFIO01_11504: SNF2 family domain-containing protein [K11654; EC 5.6.2.-]
- CFIO01_08930: WD domain-containing protein [K10752]
- CFIO01_06730: histone deacetylase [K06067; EC 3.5.1.98]
- CFIO01_10223: snf5/smarcb1/ini1 [K11648]
- CFIO01_12736: SWIRM domain-containing protein [K11649]
- CFIO01_07446: SWIB/MDM2 domain-containing protein [K11650]
- CFIO01_06207: SNF2 family domain-containing protein [K11665; EC 5.6.2.-]
- CFIO01_07844: hypothetical protein [K11667]
- CFIO01_04252: ubiquitin carboxyl-terminal hydrolase, family 1 [K05610; EC 3.4.19.12]
- CFIO01_12223: ubiquitin carboxyl-terminal hydrolase, family 1 [K05610; EC 3.4.19.12]
- CFIO01_04515: hypothetical protein [K04499; EC 5.6.2.4]
- CFIO01_05478: RuvB-like helicase 2 [K11338; EC 5.6.2.3]
- CFIO01_07846: actin [K11672]
- CFIO01_12378: hypothetical protein [K11673]
- CFIO01_08937: INO80 chromatin remodeling complex Ies1 [K11675]
- CFIO01_10695: hypothetical protein [K11676]
- CFIO01_07207: YEATS family protein [K03140]
- CFIO01_04365: HMG box protein [K11680]
- CFIO01_10844: actin-like protein 4 [K11400]
- CFIO01_10635: SNF2 family domain-containing protein [K11661; EC 5.6.2.-]
- CFIO01_11487: SWR1-complex protein 4 [K11324]
- CFIO01_11356: YEATS family protein [K11341]
- CFIO01_10056: YL1 nuclear protein [K11664]
- CFIO01_13717: histone H2A [K11251]
- CFIO01_03370: histone H2A.Z [K11251]
- CFIO01_05854: actin [K11662]
- CFIO01_03743: HIT zinc finger [K11663]
- CFIO01_02497: FAT domain-containing protein [K08874]
- CFIO01_10478: hypothetical protein [K11339]
- CFIO01_07567: hypothetical protein [K11322]
- CFIO01_11110: histone acetyltransferase subunit NuA4 [K11344]
- CFIO01_11554: histone acetyltransferase E [K11304; EC 2.3.1.48]
